Organism: Phyllobacterium pellucidum. Proteins placed by automatic annotation (unreviewed entries).

Sub-pathway: 5-aminolevulinate from glycine
Step 1 of 1: 5-aminolevulinate synthase (EC 2.3.1.37). Genes: hemA (HQ945_04970, A0A849VL47)
  succinyl-CoA + glycine + H(+) = 5-aminolevulinate + CO2 + CoA [RHEA:12921]

Sub-pathway: coproporphyrinogen-III from 5-aminolevulinate
Step 1 of 4: porphobilinogen synthase (EC 4.2.1.24). Genes: hemB (HQ945_01650, A0A849VKX9)
  2 5-aminolevulinate = porphobilinogen + 2 H2O + H(+) [RHEA:24064]
Step 2 of 4: hydroxymethylbilane synthase (EC 2.5.1.61). Genes: hemC (HQ945_15235, A0A849VXF0)
  4 porphobilinogen + H2O = hydroxymethylbilane + 4 NH4(+) [RHEA:13185]
Step 4 of 4: uroporphyrinogen decarboxylase (EC 4.1.1.37). Genes: hemE (HQ945_15740, A0A849VXQ9)
  uroporphyrinogen III + 4 H(+) = coproporphyrinogen III + 4 CO2 [RHEA:19865]

Sub-pathway: protoporphyrinogen-IX from coproporphyrinogen-III (O2 route)
Step 1 of 1: coproporphyrinogen oxidase (EC 1.3.3.3). Genes: hemF (HQ945_12135, A0A849VPH0)
  coproporphyrinogen III + O2 + 2 H(+) = protoporphyrinogen IX + 2 CO2 + 2 H2O [RHEA:18257]

Sub-pathway: protoporphyrin-IX from protoporphyrinogen-IX
Step 1 of 1. Genes: hemJ (HQ945_15735, A0A849VVR3)
  protoporphyrinogen IX + 3 A = protoporphyrin IX + 3 AH2 [RHEA:62000]

Pathway: protoporphyrin-IX biosynthesis (porphyrin-containing compound metabolism) in Phyllobacterium pellucidum.
